Organism: Lolium perenne
Source: MapMan bin assignment (PLAZA 5.0)

Genes assigned to this bin (1):
- V3.Lp_chr4_0G12690

MapMan bin: Phytohormone action > auxin > conjugation and degradation > indole-3-acetic acid carboxyl methyltransferase (MES17)
Identifier: 11.2.3.2
Parent bin: Phytohormone action > auxin > conjugation and degradation
